MapMan bin: RNA processing > RNA homeostasis > Exosome complex > associated co-factor activities > SUPERKILLER (SKI) regulation complex > RNA helicase component SKI2
Species: Physcomitrium patens
Database: MapMan bin assignment (MapMan store resource 542)
Identifier: 16.4.2.2.6.1
Parent bin: RNA processing > RNA homeostasis > Exosome complex > associated co-factor activities > SUPERKILLER (SKI) regulation complex

Genes assigned to this bin (1):
- pp3c20_11040v3.1
